A KEGG organism pathway
Organism: Lutra lutra (Eurasian river otter) (Eukaryotes > Animals > Mammals > Carnivora)
The steps and any description are KEGG's general ones. This genome's genes are matched to them by orthology.

Interactions and regulation (reference wiring, genes placed by orthology)
  Key: -> activation, -| inhibition, => induced expression, =| repressed expression, --- binding, -+- dissociation, ..> indirect effect, -/- lost interaction, ... state change.
  NTNG1 --- LRRC4C
  NTN1 -> DCC; the complex of DCC + UNC5B
  DCC -> PLCG1/PLCG2
  DCC -> PTK2 (phosphorylation)
  DCC --- NCK1
  NCK1 --- PAK1 group (PAK1, PAK2, PAK3, PAK4, PAK5, PAK6, 125102224 [PAK2])
  PTK2 -> FYN; SRC
  SRC -> RAC1 group (RAC1, RAC2, RAC3, 125101158 [RAC1]); CDC42/125094750 [CDC42]/125107993 [CDC42]
  CDC42/125094750 [CDC42]/125107993 [CDC42] -> PAK1 group
  RAC1 group -> PAK1 group
  FYN -> RAC1 group; CDC42/125094750 [CDC42]/125107993 [CDC42]
  FYN -| RHOA
  RHOA -> ROCK1/ROCK2
  PLCG1/PLCG2 -> Calcium cation (indirect effect)
  Calcium cation -> PPP3CB group (PPP3CB, PPP3CC, PPP3CA, PPP3R2)
  PPP3CB group -> NFATC2/NFATC3/NFATC4 (dephosphorylation)
  NTNG2 --- LRRC4
  RGMA -> NEO1
  NEO1 -> PTK2
  NEO1 --- ARHGEF12
  PTK2 -> RHOA (indirect effect)
  ROCK1/ROCK2 -> MYL5 group (MYL5, MYL9, 125081395 [MYL12], 125081684 [MYL12], 125081685 [MYL12], 125093806 [MYL12]) (phosphorylation)
  PTK2 -> DCC; UNC5B (phosphorylation)
  UNC5B --- PTPN11/125097434 [PTPN11]
  SRC -> DCC; UNC5B (phosphorylation)
  EFNA1 group (EFNA1, EFNA4, EFNA3, EFNA2, EFNA5) -> RASA1; FYN; EPHA1 group (EPHA1, EPHA2, EPHA3, EPHA4, EPHA5, EPHA6, EPHA7, EPHA8)
  EPHA1 group -> ABL1; RASA1; NGEF
  NGEF -> RHOA
  NGEF -| RAC1 group; CDC42/125094750 [CDC42]/125107993 [CDC42]
  RASA1 -| HRAS/KRAS/NRAS
  HRAS/KRAS/NRAS -> MAPK1/MAPK3 (indirect effect)
  ABL1 -> ENAH
  EFNB3/EFNB1/EFNB2 -> NCK2; EPHB1 group (EPHB1, EPHB2, EPHB3, EPHB4, EPHB6)
  EFNB3/EFNB1/EFNB2 --- RGS3
  RGS3 -| GNAI2/GNAI1/GNAI3
  NCK2 -> PTK2
  EPHB1 group -> ABL1; RASA1; NGEF
  CXCL12 -> CXCR4
  CXCR4 -> GNAI2/GNAI1/GNAI3
  SLIT1 -> ROBO2; ROBO1
  ROBO1 -> SRGAP2/SRGAP1/SRGAP3; the complex of NCK2 + PAK1 group
  the complex of NCK2 + PAK1 group -> RAC1 group
  SRGAP2/SRGAP1/SRGAP3 -| CDC42/125094750 [CDC42]/125107993 [CDC42]
  ROBO2 -> SRGAP2/SRGAP1/SRGAP3; the complex of NCK2 + PAK1 group
  SLIT2 -> ROBO2; ROBO1
  ROBO3 -| ROBO1
  ABL1 -> ENAH; ROBO2; ROBO1 (phosphorylation)
  PAK1 group --- NCK2
  L1CAM -> NRP1
  PAK1 group -> LIMK1/LIMK2 (phosphorylation)
  LIMK1/LIMK2 -| CFL1/CFL2 (phosphorylation)
  RRAS -> RHOA
  RHOA -> RAF1 (indirect effect)
  FYN -> CDK5 (phosphorylation)
  CDK5 -> DPYSL2 (phosphorylation)
  FES -> DPYSL2 (phosphorylation)
  RHOD -| RND1
  RND1 -| RHOA
  GSK3B -> DPYSL2 (phosphorylation)
  SEMA7A -> PLXNC1; ITGB1
  ITGB1 -> PTK2 (indirect effect)
  PTK2 -> MAPK1/MAPK3 (indirect effect)
  RND1 -> RHOA
  ARHGEF12 -> RHOA
  SHH -> PTCH1; BOC
  PTCH1 -> SMO
  SMO -> PRKCA
  SMO -> Calcium cation (indirect effect)
  Calcium cation -> PRKCA
  PRKCA -> ILK (phosphorylation)
  BOC -> SMO
  SMO -> FYN/SRC (phosphorylation, indirect effect)
  WNT5A/WNT5B -> FZD3; RYK
  RYK -> Calcium cation (indirect effect)
  Calcium cation -> CAMK2B group (CAMK2B, CAMK2G, CAMK2D, CAMK2A)
  FZD3 -> Calcium cation (indirect effect)
  WNT4 -> FZD3
  FZD3 -> PIK3CD group (PIK3CD, PIK3CA, PIK3CB, PIK3R2, PIK3R3, PIK3R1) (indirect effect)
  PIK3CD group -> PDPK1 (indirect effect)
  PDPK1 -> the complex of PRKCZ + PARD6G/PARD6A/PARD6B + PARD3 (indirect effect)
  the complex of PRKCZ + PARD6G/PARD6A/PARD6B + PARD3 -| GSK3B (phosphorylation)
  the complex of BMP7 + GDF7 -> the complex of BMPR1B + BMPR2
  the complex of BMPR1B + BMPR2 -> LIMK1
  LIMK1 -| CFL1/CFL2 (phosphorylation)
  TRPC1 group (TRPC1, TRPC3, TRPC4, TRPC5, TRPC6) -> BMPR2
  PPP3CB group -> SSH1/SSH2/SSH3
  SSH1/SSH2/SSH3 -> CFL1/CFL2 (dephosphorylation)
  PARD3 --- the complex of PRKCZ + PARD6G/PARD6A/PARD6B

Genes
  WNT4 (125098580): protein Wnt-4 isoform X1 [K00408]
  WNT5A (125078671): protein Wnt-5a isoform X1 [K00444]
  WNT5B (125107157): protein Wnt-5b isoform X1 [K00444]
  PIK3CD (125096824): phosphatidylinositol 4,5-bisphosphate 3-kinase catalytic subunit delta isoform isoform X1 [K00922; EC 2.7.1.153]
  PIK3CA (125100627): phosphatidylinositol 4,5-bisphosphate 3-kinase catalytic subunit alpha isoform [K00922; EC 2.7.1.153]
  PIK3CB (125103868): phosphatidylinositol 4,5-bisphosphate 3-kinase catalytic subunit beta isoform [K00922; EC 2.7.1.153]
  PLCG1 (125109927): 1-phosphatidylinositol 4,5-bisphosphate phosphodiesterase gamma-1 isoform X1 [K01116; EC 3.1.4.11]
  CDK5 (125081339): cyclin-dependent-like kinase 5 [K02090; EC 2.7.11.22]
  FZD3 (125092957): frizzled 3 [K02329]
  PIK3R2 (125082268): phosphatidylinositol 3-kinase regulatory subunit beta [K02649]
  PIK3R3 (125097558): phosphatidylinositol 3-kinase regulatory subunit gamma [K02649]
  PIK3R1 (125099801): phosphatidylinositol 3-kinase regulatory subunit alpha isoform X1 [K02649]
  PRKCA (125087644): protein kinase C alpha type isoform X1 [K02677; EC 2.7.11.13]
  HRAS (125078621): GTPase HRas isoform X1 [K02833]
  GSK3B (125097853): glycogen synthase kinase-3 beta isoform X1 [K03083; EC 2.7.11.26]
  CXCR4 (125096040): C-X-C chemokine receptor type 4 [K04189]
  PARD3 (125106409): partitioning defective 3 homolog isoform X1 [K04237]
  PPP3CB (125084662): LOW QUALITY PROTEIN: serine/threonine-protein phosphatase 2B catalytic subunit beta isoform-like [K04348; EC 3.1.3.16]
  PPP3CC (125092859): serine/threonine-protein phosphatase 2B catalytic subunit gamma isoform isoform X1 [K04348; EC 3.1.3.16]
  PPP3CA (125093220): serine/threonine-protein phosphatase 2B catalytic subunit alpha isoform isoform X1 [K04348; EC 3.1.3.16]
  RASA1 (125100932): Ras GTPase-activating protein 1 [K04352]
  RAF1 (125108469): RAF proto-oncogene serine/threonine-protein kinase isoform X1 [K04366; EC 2.7.11.1]
  MAPK1 (125081690): mitogen-activated protein kinase 1 [K04371; EC 2.7.11.24]
  MAPK3 (125090203): mitogen-activated protein kinase 3 [K04371; EC 2.7.11.24]
  RAC1 (125090900): ras-related C3 botulinum toxin substrate 1 [K04392]
  125101158: ras-related C3 botulinum toxin substrate 1-like [K04392]
  125094750: cell division control protein 42 homolog [K04393]
  CDC42 (125097697): cell division control protein 42 homolog isoform X1 [K04393]
  125107993: cell division control protein 42 homolog [K04393]
  PAK1 (125080073): serine/threonine-protein kinase PAK 1 [K04409; EC 2.7.11.1]
  125102224: serine/threonine-protein kinase PAK 2 isoform X1 [K04410; EC 2.7.11.1]
  PAK2 (125102630): LOW QUALITY PROTEIN: serine/threonine-protein kinase PAK 2-like [K04410; EC 2.7.11.1]
  RHOA (125080203): transforming protein RhoA [K04513]
  ROCK1 (125081945): rho-associated protein kinase 1 isoform X1 [K04514; EC 2.7.11.39]
  CAMK2B (125080735): calcium/calmodulin-dependent protein kinase type II subunit beta isoform X1 [K04515; EC 2.7.11.17]
  CAMK2G (125084354): calcium/calmodulin-dependent protein kinase type II subunit gamma isoform X1 [K04515; EC 2.7.11.17]
  CAMK2D (125093303): calcium/calmodulin-dependent protein kinase type II subunit delta isoform X1 [K04515; EC 2.7.11.17]
  CAMK2A (125100120): calcium/calmodulin-dependent protein kinase type II subunit alpha isoform X1 [K04515; EC 2.7.11.17]
  GNAI2 (125079775): guanine nucleotide-binding protein G(i) subunit alpha-2 [K04630]
  GNAI1 (125081463): guanine nucleotide-binding protein G(i) subunit alpha-1 [K04630]
  GNAI3 (125097631): guanine nucleotide-binding protein G(i) subunit alpha-3 [K04630]
  BMPR2 (125095010): LOW QUALITY PROTEIN: bone morphogenetic protein receptor type-2-like [K04671; EC 2.7.11.30]
  TRPC1 (125098251): transient receptor potential cation channel subfamily C member 1 [K04964]
  TRPC3 (125093345): short transient receptor potential channel 3 isoform X1 [K04966]
  TRPC4 (125096338): transient receptor potential cation channel subfamily C member 4 [K04967]
  TRPC5 (125092140): short transient receptor potential channel 5 [K04968]
  TRPC6 (125079921): transient receptor potential cation channel subfamily C member 6 [K04969]
  MET (125080939): hepatocyte growth factor receptor isoform X1 [K05099; EC 2.7.10.1]
  EPHA1 (125080771): ephrin type-A receptor 1 [K05102; EC 2.7.10.1]
  EPHA2 (125098359): ephrin type-A receptor 2 isoform X1 [K05103; EC 2.7.10.1]
  EPHA3 (125095882): ephrin type-A receptor 3 isoform X1 [K05104; EC 2.7.10.1]
  EPHA4 (125095194): ephrin type-A receptor 4 isoform X1 [K05105; EC 2.7.10.1]
  EPHA5 (125093768): ephrin type-A receptor 5 isoform X1 [K05106; EC 2.7.10.1]
  EPHA6 (125095945): LOW QUALITY PROTEIN: ephrin type-A receptor 6-like [K05107; EC 2.7.10.1]
  EPHA7 (125103002): ephrin type-A receptor 7 isoform X1 [K05108; EC 2.7.10.1]
  EPHA8 (125097914): ephrin type-A receptor 8 [K05109; EC 2.7.10.1]
  EPHB1 (125104100): ephrin type-B receptor 1 [K05110; EC 2.7.10.1]
  EPHB2 (125098673): ephrin type-B receptor 2 isoform X1 [K05111; EC 2.7.10.1]
  EPHB3 (125101645): ephrin type-B receptor 3 [K05112; EC 2.7.10.1]
  EPHB4 (125090903): ephrin type-B receptor 4 isoform X1 [K05113; EC 2.7.10.1]
  EPHB6 (125081071): LOW QUALITY PROTEIN: ephrin type-B receptor 6-like [K05114; EC 2.7.10.1]
  RYK (125104173): tyrosine-protein kinase RYK isoform X1 [K05128; EC 2.7.10.1]
  EFNA1 (125085734): ephrin-A1 isoform X1 [K05462]
  EFNA4 (125086008): ephrin-A4-like [K05462]
  EFNA3 (125086009): ephrin-A3 [K05462]
  EFNA2 (125089172): ephrin-A2 [K05462]
  EFNA5 (125099837): ephrin-A5 isoform X1 [K05462]
  EFNB3 (125088086): ephrin-B3 isoform X1 [K05463]
  EFNB1 (125092048): ephrin-B1 [K05463]
  EFNB2 (125094815): ephrin-B2 [K05463]
  FYN (125103208): tyrosine-protein kinase Fyn isoform X1 [K05703; EC 2.7.10.2]
  SRC (125108930): proto-oncogene tyrosine-protein kinase Src isoform X1 [K05704; EC 2.7.10.2]
  ITGB1 (125106516): integrin beta-1 isoform X1 [K05719]
  PTK2 (125097541): focal adhesion kinase 1 isoform X1 [K05725; EC 2.7.10.2]
  PAK3 (125091909): serine/threonine-protein kinase PAK 3 isoform X1 [K05733; EC 2.7.11.1]
  PAK4 (125089258): serine/threonine-protein kinase PAK 4 [K05734; EC 2.7.11.1]
  PAK6 (125105423): serine/threonine-protein kinase PAK 6 [K05735; EC 2.7.11.1]
  PAK5 (125109723): serine/threonine-protein kinase PAK 5 [K05736; EC 2.7.11.1]
  LIMK1 (125091056): LIM domain kinase 1 isoform X1 [K05743; EC 2.7.11.1]
  LIMK2 (125082483): LIM domain kinase 2 isoform X1 [K05744; EC 2.7.11.1]
  ENAH (125085752): enabled [K05746]
  CFL1 (125079000): cofilin-1 isoform X1 [K05765]
  CFL2 (125104580): cofilin-2 [K05765]
  SSH1 (125081869): protein phosphatase Slingshot homolog 1-like isoform X1 [K05766; EC 3.1.3.16, 3.1.3.48]
  SSH2 (125087639): protein phosphatase Slingshot homolog 2 isoform X1 [K05766; EC 3.1.3.16, 3.1.3.48]
  SSH3 (125110340): protein phosphatase Slingshot homolog 3-like isoform X1 [K05766; EC 3.1.3.16, 3.1.3.48]
  PLCG2 (125089755): 1-phosphatidylinositol 4,5-bisphosphate phosphodiesterase gamma-2 isoform X1 [K05859; EC 3.1.4.11]
  PARD6G (125082277): partitioning defective 6 homolog gamma-like [K06093]
  PARD6A (125089805): partitioning defective 6 homolog alpha isoform X1 [K06093]
  PARD6B (125109708): partitioning defective 6 homolog beta [K06093]
  PTCH1 (125083161): patched 1 [K06225]
  SMO (125081132): smoothened [K06226]
  PPP3R2 (125083501): calcineurin subunit B type 2 [K06268]
  ILK (125078222): integrin-linked protein kinase [K06272; EC 2.7.11.1]
  PDPK1 (125090410): 3-phosphoinositide-dependent protein kinase 1 [K06276; EC 2.7.11.1]
  SEMA4D (125083485): semaphorin-4D-like isoform X1 [K06521]
  SEMA4G (125085260): semaphorin-4G [K06521]
  SEMA4A (125086147): LOW QUALITY PROTEIN: semaphorin-4A-like [K06521]
  SEMA4B (125105670): semaphorin-4B-like [K06521]
  SEMA4C (125109213): semaphorin-4C [K06521]
  SEMA4F (125109299): semaphorin-4F isoform X1 [K06521]
  SEMA7A (125104015): semaphorin-7A [K06529]
  L1CAM (125091295): neural cell adhesion molecule L1 isoform X1 [K06550]
  PLXNC1 (125106251): plexin-C1 [K06572]
  ABL1 (125083176): tyrosine-protein kinase ABL1 isoform X1 [K06619; EC 2.7.10.2]
  NRP1 (125106011): neuropilin-1 isoform X1 [K06724]
  ROBO1 (125095637): roundabout, axon guidance receptor 1 [K06753]
  ROBO2 (125095609): LOW QUALITY PROTEIN: roundabout homolog 2-like [K06754]
  ROBO3 (125080029): roundabout, axon guidance receptor 3 [K06755]
  DCC (125082239): deleted in colorectal carcinoma [K06765]
  NEO1 (125104207): neogenin [K06766]
  SLIT1 (125084542): slit homolog 1 protein [K06838]
  SLIT2 (125093582): slit homolog 2 protein isoform X1 [K06839]
  SEMA6C (125097737): semaphorin-6C isoform X1 [K06842]
  SEMA6D (125103922): semaphorin-6D isoform X1 [K06842]
  NTN1 (125088081): netrin-1 isoform X1 [K06843]
  NTN3 (125090411): netrin 3 [K06844]
  NTN4 (125107163): netrin 4 [K06845]
  SLIT3 (125100801): slit homolog 3 protein [K06850]
  PTPN11 (125081916): tyrosine-protein phosphatase non-receptor type 11 isoform X1 [K07293; EC 3.1.3.48]
  125097434: LOW QUALITY PROTEIN: tyrosine-protein phosphatase non-receptor type 11-like [K07293; EC 3.1.3.48]
  NCK1 (125104019): NCK adaptor protein 1 [K07365]
  UNC5B (125084792): netrin receptor UNC5B isoform X1 [K07521]
  NTNG1 (125098803): netrin-G1 [K07522]
  LRRC4C (125080013): netrin-G1 ligand [K07523]
  RGS3 (125083247): regulator of G-protein signalling 3 [K07524]
  NGEF (125095224): ephexin-1 isoform X1 [K07525]
  SRGAP2 (125085958): SLIT-ROBO Rho GTPase-activating protein 2 isoform X1 [K07526]
  SRGAP1 (125106640): SLIT-ROBO Rho GTPase-activating protein 1 isoform X1 [K07526]
  SRGAP3 (125109226): SLIT-ROBO Rho GTPase-activating protein 3 isoform X1 [K07526]
  FES (125103771): tyrosine-protein kinase Fes/Fps [K07527; EC 2.7.10.2]
  DPYSL2 (125092984): dihydropyrimidinase-related protein 2 [K07528]
  RHOD (125079123): Ras homolog gene family, member D [K07530]
  RND1 (125107703): Rho family GTPase 1 [K07531]
  ARHGEF12 (125078375): rho guanine nucleotide exchange factor 12 isoform X1 [K07532]
  KRAS (125106241): GTPase KRas isoform X1 [K07827]
  NRAS (125098043): GTPase NRas [K07828]
  RRAS (125088514): Ras-related protein R-Ras [K07829]
  RAC2 (125107249): Ras-related C3 botulinum toxin substrate 2 [K07860]
  RAC3 (125086620): Ras-related C3 botulinum toxin substrate 3 [K07861]
  CXCL12 (125084462): stromal cell-derived factor 1 isoform X1 [K10031]
  SHH (125081422): sonic hedgehog protein [K11988]
  MYL5 (125094143): myosin light chain 5 [K12753]
  MYL9 (125108508): myosin regulatory light polypeptide 9 [K12755]
  125081395: myosin regulatory light polypeptide 9-like [K12757]
  125081684: myosin regulatory light polypeptide 9 isoform X1 [K12757]
  125081685: myosin regulatory light chain 12B [K12757]
  125093806: myosin regulatory light polypeptide 9 [K12757]
  BMPR1B (125093190): bone morphogenetic protein receptor type-1B isoform X1 [K13578; EC 2.7.11.30]
  LRRC4 (125081347): netrin-G2 ligand [K16351]
  NTNG2 (125083621): netrin-G2 [K16359]
  BMP7 (125109116): bone morphogenetic protein 7 [K16621]
  NFATC2 (125108646): LOW QUALITY PROTEIN: nuclear factor of activated T-cells, cytoplasmic 2-like [K17332]
  NFATC3 (125089105): nuclear factor of activated T-cells, cytoplasmic 3 isoform X1 [K17333]
  NFATC4 (125105271): nuclear factor of activated T-cells, cytoplasmic 4 isoform X1 [K17334]
  ROCK2 (125108362): rho-associated protein kinase 2 isoform X1 [K17388; EC 2.7.11.39]
  PRKCZ (125097025): protein kinase C zeta type isoform X1 [K18952; EC 2.7.11.13]
  NCK2 (125108616): NCK adaptor protein 2 [K19862]
  GDF7 (125109625): growth differentiation factor 7 [K20013]
  BOC (125097322): brother of CDO [K20020]
  RGMA (125105159): repulsive guidance molecule A [K23096]

Name of this pathway: Axon guidance - Lutra lutra (Eurasian river otter)
KEGG pathway llv04360
Class: Organismal Systems > Development and regeneration
